jasmonic acid biosynthesis in Chrysoparadoxa australica
Subsystem of phaeogem Chrysoparadoxa australica, a genome-scale metabolic model of Chrysoparadoxa australica. It holds 3 reactions and 8 genes.

1. 8-[(1R,2R)-3-oxo-2-{(Z)-pent-2-enyl}cyclopentyl]octanoate:NADP+
   H+ + NADPH + (15Z)-12-oxophyto-10,15-dienoate → NADP+ + 3-oxo-2-(cis-2'-pentenyl)-cyclopentane-1-octanoate  (cytosol)
   Genes: C_australica_Contig_4590_1_1

2. rxn07659
   dioxygen + α-linolenate → 13(S)-HPOTE  (cytosol)
   Genes: (C_australica_Contig_1008_2_1) or (C_australica_Contig_18210_1_1) or (C_australica_Contig_368_5_1) or (C_australica_Contig_766_5_1 and C_australica_Contig_766_6_1) or (C_australica_Contig_1294_2_1)

3. (9Z,11E,14Z)-(13S)-hydroperoxyoctadeca-9,11,14-trienoate
   13(S)-HPOTE → H2O + (9Z,13S,15Z)-12,13-epoxyoctadeca-9,11,15-trienoate  (cytosol)
   Genes: C_australica_Contig_766_4_2